Riboflavin biosynthesis in Propionibacterium freudenreichii subsp. shermanii CIRM-BIA1

Class: Cofactor biosynthesis. Proteins placed by automatic annotation (unreviewed entries).

Sub-pathway: 2-hydroxy-3-oxobutyl phosphate from D-ribulose 5-phosphate
Step 1 of 1: 3,4-dihydroxy-2-butanone-4-phosphate synthase (EC 4.1.99.12); GTP cyclohydrolase II (EC 3.5.4.25). Genes: ribAB (PFREUD_21450, D7GGI6)
  D-ribulose 5-phosphate = (2S)-2-hydroxy-3-oxobutyl phosphate + formate + H(+) [RHEA:18457]
  GTP + 4 H2O = 2,5-diamino-6-hydroxy-4-(5-phosphoribosylamino)-pyrimidine + formate + 2 phosphate + 3 H(+) [RHEA:23704]

Sub-pathway: 5-amino-6-(D-ribitylamino)uracil from GTP
Step 2 of 4: diaminohydroxyphosphoribosylaminopyrimidine deaminase (EC 3.5.4.26); 5-amino-6-(5-phosphoribosylamino)uracil reductase (EC 1.1.1.193). Genes: ribD (PFREUD_21470, D7GGI8)
  2,5-diamino-6-hydroxy-4-(5-phosphoribosylamino)-pyrimidine + H2O + H(+) = 5-amino-6-(5-phospho-D-ribosylamino)uracil + NH4(+) [RHEA:21868]
  5-amino-6-(5-phospho-D-ribitylamino)uracil + NADP(+) = 5-amino-6-(5-phospho-D-ribosylamino)uracil + NADPH + H(+) [RHEA:17845]

Sub-pathway: riboflavin from 2-hydroxy-3-oxobutyl phosphate and 5-amino-6-(D-ribitylamino)uracil
Step 1 of 2: 6,7-dimethyl-8-ribityllumazine synthase (EC 2.5.1.78). Genes: ribH (PFREUD_21440, D7GGI5)
  (2S)-2-hydroxy-3-oxobutyl phosphate + 5-amino-6-(D-ribitylamino)uracil = 6,7-dimethyl-8-(1-D-ribityl)lumazine + phosphate + 2 H2O + H(+) [RHEA:26152]
